Carbon fixation pathways in prokaryotes - Dyella japonica
KEGG pathway dja00720
Organism: Dyella japonica (Prokaryotes > Bacteria > other Gammaproteobacteria > Dyella)
Projected from a reference pathway through KEGG orthologs, so not all of it need apply to this organism.
Class: Metabolism > Energy metabolism

## Reductive citrate cycle (Arnon-Buchanan cycle) (module M00173, partly present)
1) Acetyl-CoA => Pyruvate. Reaction R01196 or R10866. No gene is listed for this step.
2) Pyruvate => Phosphoenolpyruvate. ATP + Pyruvate + H2O <=> AMP + Phosphoenolpyruvate + Orthophosphate (R00199, EC 2.7.9.2). Catalysed by pyruvate, water dikinase: HY57_14495.
3) Phosphoenolpyruvate => Oxaloacetate. Orthophosphate + Oxaloacetate <=> H2O + Phosphoenolpyruvate + CO2 (R00345, EC 4.1.1.31). Catalysed by phosphoenolpyruvate carboxylase: HY57_06185.
4) Oxaloacetate => (S)-Malate. (S)-Malate + NAD+ <=> Oxaloacetate + NADH + H+ (R00342, EC 1.1.1.37). Catalysed by malate dehydrogenase: HY57_16170.
5) (S)-Malate <=> Fumarate. (S)-Malate <=> Fumarate + H2O (R01082, EC 4.2.1.2). Catalysed by fumarate hydratase, class I: HY57_07380; fumarate hydratase, class II: aspA (HY57_11190).
6) Fumarate <=> Succinate. Quinone + Succinate <=> Hydroquinone + Fumarate (R02164, EC 1.3.5.1). Catalysed by succinate dehydrogenase flavoprotein subunit: HY57_10705; succinate dehydrogenase iron-sulfur subunit: HY57_10710; succinate dehydrogenase cytochrome b subunit: HY57_10695; succinate dehydrogenase membrane anchor subunit: HY57_10700.
7) Succinate => Succinyl-CoA. ATP + Succinate + CoA <=> ADP + Orthophosphate + Succinyl-CoA (R00405, EC 6.2.1.5). Catalysed by succinyl-CoA synthetase alpha subunit: HY57_06925; succinyl-CoA synthetase beta subunit: sucC (HY57_06920).
8) Succinyl-CoA => 2-Oxoglutarate. Reaction R01197. No gene is listed for this step.
9) 2-Oxoglutarate => Isocitrate. Isocitrate + NADP+ <=> 2-Oxoglutarate + CO2 + NADPH + H+ (R00267, EC 1.1.1.42). Catalysed by isocitrate dehydrogenase: HY57_04560.
10) Isocitrate => cis-Aconitate. Isocitrate <=> cis-Aconitate + H2O (R01900, EC 4.2.1.3). Catalysed by aconitate hydratase 2 / 2-methylisocitrate dehydratase: HY57_11880; aconitate hydratase A / 2-methylisocitrate dehydratase: acnA (HY57_11875).
11) cis-Aconitate => Citrate. Citrate <=> cis-Aconitate + H2O (R01325, EC 4.2.1.3). Catalysed by aconitate hydratase 2 / 2-methylisocitrate dehydratase: HY57_11880; aconitate hydratase A / 2-methylisocitrate dehydratase: acnA.
12) Citrate => (3S)-Citryl-CoA. Reaction R01322. No gene is listed for this step.
13) (3S)-Citryl-CoA => Oxaloacetate + Acetyl-CoA. Reaction R00354. No gene is listed for this step.

## Further reactions
  Acetyl-CoA => Malonyl-CoA. ATP + Acetyl-CoA + HCO3- <=> ADP + Orthophosphate + Malonyl-CoA (R00742, EC 6.4.1.2). Catalysed by acetyl-CoA carboxylase, biotin carboxylase subunit: HY57_00335; acetyl-CoA carboxylase carboxyl transferase subunit alpha: HY57_18290; acetyl-CoA carboxylase carboxyl transferase subunit beta: HY57_15615; acetyl-CoA carboxylase biotin carboxyl carrier protein: HY57_00330.
  Acetoacetyl-CoA => Acetyl-CoA. 2 Acetyl-CoA <=> CoA + Acetoacetyl-CoA (R00238, EC 2.3.1.9). Catalysed by acetyl-CoA C-acetyltransferase: HY57_02960, HY57_09785, HY57_12530, HY57_16335.
  10-Formyltetrahydrofolate => 5,10-Methenyltetrahydrofolate. 5,10-Methenyltetrahydrofolate + H2O <=> 10-Formyltetrahydrofolate + H+ (R01655, EC 3.5.4.9). Catalysed by methylenetetrahydrofolate dehydrogenase (NADP+) / methenyltetrahydrofolate cyclohydrolase: HY57_12470.
  5,10-Methenyltetrahydrofolate => 5,10-Methylenetetrahydrofolate. 5,10-Methylenetetrahydrofolate + NADP+ <=> 5,10-Methenyltetrahydrofolate + NADPH (R01220, EC 1.5.1.5). Catalysed by methylenetetrahydrofolate dehydrogenase (NADP+) / methenyltetrahydrofolate cyclohydrolase: HY57_12470.
  5,10-Methylenetetrahydrofolate => 5-Methyltetrahydrofolate. 5-Methyltetrahydrofolate + NAD+ <=> 5,10-Methylenetetrahydrofolate + NADH + H+ (R07168, EC 1.5.1.54). Catalysed by methylenetetrahydrofolate reductase (NADH): HY57_06120.
  Acetate => Acetyl-CoA. ATP + Acetate + CoA <=> AMP + Diphosphate + Acetyl-CoA (R00235, EC 6.2.1.1). Catalysed by acetyl-CoA synthetase: HY57_03310.
